AGORA2 Kocuria palustris CD07 3: Lysine metabolism
Organism: Kocuria palustris CD07 3
6 reactions and 6 genes.
Reactions are grouped by the subsystem they have in other AGORA2 strains.

reaction | equation | compartment | EC | gene rule | PMID
L2A6ODs: L-2-Amino-6-oxopimelate conversion to 2,3,4,5-Tetrahydrodipicolinate (spontaneous) | L-2-Amino-6-oxopimelate -> Water + proton + 2,3,4,5-Tetrahydrodipicolinate | cytoplasm | - | - | -
THDPS: tetrahydrodipicolinate succinylase | Water + Succinyl-CoA + 2,3,4,5-Tetrahydrodipicolinate -> Coenzyme A + N-Succinyl-2-L-amino-6-oxoheptanedioate | cytoplasm | 2.3.1.117 | Kocuria_palustris_CD07_3__.RAST.CDS.968 | -
SDPDS: succinyl-diaminopimelate desuccinylase | Water + N-Succinyl-LL-2,6-diaminoheptanedioate -> LL-2,6-Diaminoheptanedioate + Succinate | cytoplasm | 3.5.1.18 | Kocuria_palustris_CD07_3__.RAST.CDS.967 | -
DAPE: diaminopimelate epimerase | LL-2,6-Diaminoheptanedioate <-> meso-2,6-Diaminoheptanedioate | cytoplasm | 5.1.1.7 | Kocuria_palustris_CD07_3__.RAST.CDS.2511 | -
DAPDC: diaminopimelate decarboxylase | meso-2,6-Diaminoheptanedioate + proton -> Carbon dioxide + L-lysine | cytoplasm | 4.1.1.20 | Kocuria_palustris_CD07_3__.RAST.CDS.692 or Kocuria_palustris_CD07_3__.RAST.CDS.827 | -
LYS2OX: L-Lysine:oxygen 2-oxidoreductase (decarboxylating) | L-lysine + O2 -> 5-Aminopentanamide + Carbon dioxide + Water | cytoplasm | - | Kocuria_palustris_CD07_3__.RAST.CDS.869 | -